MapMan bin: RNA processing > messenger ribonucleoparticle (mRNP) export > TREX/THO mRNP trafficking complex > THO subcomplex > component THOC2/Tho2
Species: Chenopodium quinoa
Database: MapMan bin assignment (PLAZA 5.0)
Identifier: 16.10.1.1.2
Parent bin: RNA processing > messenger ribonucleoparticle (mRNP) export > TREX/THO mRNP trafficking complex > THO subcomplex

Genes assigned to this bin (2):
- LOC110694261 (THO complex subunit 2-like)
- LOC110712737 (THO complex subunit 2-like)
